# L-Carnitine Degradation I (SMP0491488)

Organism: Bacteroides massiliensis
Category: Metabolite Pathway / Metabolic
Propagated by homology from SMP0002051

## Summary
L-Carnitine can stimulate anaerobic growth of E.coli when exogenous electron acceptors (i.e. nitrate, etc.) are absent. During anaerobic growth, E.coli can reduce L-carnitine to γ-butyrobetaine by CoA-linked intermediates when carbon and nitrogen are present in the system. Therefore, L-carnitine may act as external electron acceptor for anaerobic growth as well as generation of an osmoprotectant for cell.

## Compounds and other labels in the diagram
3-Dehydroxycarnitine; Adenosine monophosphate; Adenosine triphosphate; Coenzyme A; Crotonobetainyl-CoA; diphosphate; L-Carnitine; L-Carnitinyl-CoA; oxidized electron acceptor; reduced electron acceptor; Water; γ-Butyrobetainyl-CoA